A KEGG organism pathway
Organism: Clavispora lusitaniae CBS 6936 (Eukaryotes > Fungi > Ascomycetes > Pichiomycetes)
The steps and any description are KEGG's general ones. This genome's genes are matched to them by orthology.

Genes
- A9F13_13g01716: putative pH-response regulator protein [K12200]
- A9F13_18g00517: putative vacuolar protein sorting-associated protein [K19476]
- A9F13_06g03806: putative vacuolar protein-sorting-associated protein [K12197]
- A9F13_04g00297: putative vacuolar-sorting protein [K12194]
- A9F13_19g00506: hypothetical protein [K15053]
- A9F13_03g00660: putative vacuolar protein sorting-associated protein [K12196]
- A9F13_03g01771: putative ubiquitin-binding ESCRT-I subunit protein [K12183]

The pathway described above: Virion - Hepatitis viruses - Clavispora lusitaniae CBS 6936
KEGG pathway clus03272
Class: Genetic Information Processing > Information processing in viruses
